Pathway: Histidine metabolism - Onychostoma macrolepis
KEGG pathway omc00340
Organism: Onychostoma macrolepis (Eukaryotes > Animals > Fishes > Cypriniformes)
Genes are placed on KEGG's reference pathway by orthology. The organism may not use every step.
Class: Metabolism > Amino acid metabolism

Histidine degradation, histidine => N-formiminoglutamate => glutamate (module M00045, complete in this genome):
1) L-Histidine => Urocanate. L-Histidine <=> Urocanate + Ammonia (R01168, EC 4.3.1.3). Catalysed by histidine ammonia-lyase: hal (131534065).
2) Urocanate => 4-Imidazolone-5-propanoate. 4-Imidazolone-5-propanoate <=> Urocanate + H2O (R02914, EC 4.2.1.49). Catalysed by urocanate hydratase: uroc1 (131542786).
3) 4-Imidazolone-5-propanoate => N-Formimino-L-glutamate. 4-Imidazolone-5-propanoate + H2O <=> N-Formimino-L-glutamate (R02288, EC 3.5.2.7). Catalysed by imidazolonepropionase: amdhd1 (131544733).
4) N-Formimino-L-glutamate => N-Formyl-L-glutamate. Reaction R02286. No gene is listed for this step.
5) N-Formyl-L-glutamate => L-Glutamate. Reaction R00525. No gene is listed for this step.
* Alternative to steps 4-5: N-Formimino-L-glutamate <=> L-Glutamate. 5-Formiminotetrahydrofolate + L-Glutamate <=> Tetrahydrofolate + N-Formimino-L-glutamate (R02287, EC 2.1.2.5). Catalysed by glutamate formiminotransferase / formiminotetrahydrofolate cyclodeaminase: ftcd (131530590).

Further reactions:
* L-Histidinol phosphate => L-Histidinol. L-Histidinol phosphate + H2O <=> L-Histidinol + Orthophosphate (R03013, EC 3.1.3.15). Catalysed by histidinol-phosphatase: 131523532.
* Imidazole-4-acetaldehyde => Imidazole-4-acetate. Imidazole-4-acetaldehyde + NAD+ + H2O <=> Imidazole-4-acetate + NADH + H+ (R04065, EC 1.2.1.3). Catalysed by aldehyde dehydrogenase (NAD+): 131541617, aldh3a2a (131520501), aldh3a1 (131520502), aldh16a1 (131537282), aldh3a2b (131528443); aldehyde dehydrogenase family 9 member A1: aldh9a1b (131526279), aldh9a1a.1 (131545954); aldehyde dehydrogenase family 7 member A1: aldh7a1 (131547733).
* N-Formyl-L-aspartate => L-Aspartate. N-Formyl-L-aspartate + H2O <=> Formate + L-Aspartate (R00526, EC 3.5.1.15). Catalysed by aspartoacylase: aspa (131540465).
* Carnosine => L-Histidine. Carnosine + H2O <=> beta-Alanine + L-Histidine (R01166, EC 3.4.13.18). Catalysed by cytosolic nonspecific dipeptidase: cndp2 (131525934).
* L-Histidine => Histamine. L-Histidine <=> Histamine + CO2 (R01167, EC 4.1.1.22). Catalysed by histidine decarboxylase: hdc (131524127).
* Histamine => Imidazole-4-acetaldehyde. Histamine + Oxygen + H2O <=> Imidazole-4-acetaldehyde + Ammonia + Hydrogen peroxide (R02150, EC 1.4.3.22). Catalysed by diamine oxidase: aoc1 (131533599).
* Histamine => N-Methylhistamine. S-Adenosyl-L-methionine + Histamine <=> S-Adenosyl-L-homocysteine + N-Methylhistamine (R02155, EC 2.1.1.8). Catalysed by histamine N-methyltransferase: hnmt (131547230).
* N-Methylhistamine => Methylimidazole acetaldehyde. N-Methylhistamine + H2O + Oxygen <=> Methylimidazole acetaldehyde + Ammonia + Hydrogen peroxide (R04674, EC 1.4.3.22, 1.4.3.4). Catalysed by monoamine oxidase: si:ch211-127i16.2 (131547965), maoa (131547269); diamine oxidase: aoc1.
* Methylimidazole acetaldehyde => Methylimidazoleacetic acid. Methylimidazole acetaldehyde + NAD+ + H2O <=> Methylimidazoleacetic acid + NADH + H+ (R04996, EC 1.2.1.5). Catalysed by aldehyde dehydrogenase (NAD(P)+): aldh3b1 (131536416).
* Carnosine => beta-Alanyl-N(pi)-methyl-L-histidine. S-Adenosyl-L-methionine + Carnosine <=> S-Adenosyl-L-homocysteine + beta-Alanyl-N(pi)-methyl-L-histidine (R02144, EC 2.1.1.22). Catalysed by carnosine N-methyltransferase: 131540079.

Compounds on the reference map, across all species:
L-Glutamate; 2-Oxoglutarate; L-Aspartate; 5-Phospho-alpha-D-ribose 1-diphosphate; L-Histidine; Carnosine; Histamine; N-Formimino-L-glutamate; Urocanate; L-Histidinol; N-Formyl-L-aspartate; N-Formyl-L-glutamate; L-Histidinol phosphate; N(pi)-Methyl-L-histidine; beta-Alanyl-N(pi)-methyl-L-histidine; 3-(Imidazol-4-yl)-2-oxopropyl phosphate; L-Histidinal; 1-(5-Phospho-D-ribosyl)-ATP; Phosphoribosyl-AMP; Imidazole-4-acetate; Imidazol-5-yl-pyruvate; N-Formimino-L-aspartate; 4-Imidazolone-5-propanoate; 1-(5-Phosphoribosyl)imidazole-4-acetate; D-erythro-1-(Imidazol-4-yl)glycerol 3-phosphate; 1-(5'-Phosphoribosyl)-5-amino-4-imidazolecarboxamide; 5-(5-Phospho-D-ribosylaminoformimino)-1-(5-phosphoribosyl)-imidazole-4-carboxamide; N-(5'-Phospho-D-1'-ribulosylformimino)-5-amino-1-(5''-phospho-D-ribosyl)-4-imidazolecarboxamide; N-Methylhistamine; Imidazole-4-acetaldehyde; (1-Ribosylimidazole)-4-acetate; 4-Imidazolone-5-acetate; 4-(beta-Acetylaminoethyl)imidazole; Hydantoin-5-propionate; Imidazole lactate; Ergothioneine; Thiourocanic acid; 4-Oxoglutaramate; Hercynine; Methylimidazole acetaldehyde; Methylimidazoleacetic acid; N-Carbamyl-L-glutamate; Isoglutamine; Formylisoglutamine; Dihydrourocanate; S-(Hercyn-2-yl)-L-cysteine S-oxide; gamma-L-Glutamyl-S-(hercyn-2-yl)-L-cysteine S-oxide

Modules complete in this genome:
* Histidine degradation, histidine => N-formiminoglutamate => glutamate (M00045)

Related pathways:
* Pentose phosphate pathway; Purine metabolism; Alanine, aspartate and glutamate metabolism
